Organism: Zea mays
Source: MapMan bin assignment (PLAZA 5.0)

Subgroup 1 (6):
LOC100272743 LOC100280157 LOC100278324 LOC100279524 LOC100280336 LOC100193488

UAP56-associated factor (3):
LOC100192649, Zm00001eb413230, LOC100193327

MapMan bin: RNA processing > messenger ribonucleoparticle (mRNP) export > TREX/THO mRNP trafficking complex > mRNA export adaptor activities
Identifier: 16.10.1.2
Parent bin: RNA processing > messenger ribonucleoparticle (mRNP) export > TREX/THO mRNP trafficking complex
Child terms with annotated genes: RNA processing > messenger ribonucleoparticle (mRNP) export > TREX/THO mRNP trafficking complex > mRNA export adaptor activities > mRNA-binding adaptor (ALY/Tho4) (6); RNA processing > messenger ribonucleoparticle (mRNP) export > TREX/THO mRNP trafficking complex > mRNA export adaptor activities > UAP56-associated factor (UIEF) (3)
